DUMP biosynthesis in Winogradskyella sediminis

Class: Pyrimidine metabolism. Proteins placed by automatic annotation (unreviewed entries).

Sub-pathway: dUMP from dCTP (dUTP route)
Step 2 of 2: dUTP diphosphatase (EC 3.6.1.23). Genes: dut (SAMN04489797_1625, A0A1H1SAE5)
  dUTP + H2O = dUMP + diphosphate + H(+) [RHEA:10248]
